# Fructose and mannose metabolism - Pseudopedobacter saltans
KEGG pathway psn00051
Organism: Pseudopedobacter saltans (Prokaryotes > Bacteria > Bacteroidota > Pseudopedobacter)
Genes are placed on KEGG's reference pathway by orthology. The organism may not use every step.
Class: Metabolism > Carbohydrate metabolism

GDP-Man biosynthesis, Fru-6P => GDP-Man (module M01000, complete in this genome)
(1) D-Fructose 6-phosphate <=> D-Mannose 6-phosphate. D-Mannose 6-phosphate <=> D-Fructose 6-phosphate (R00772, EC 5.3.1.8). Catalysed by mannose-6-phosphate isomerase: Pedsa_2298.
(2) D-Mannose 6-phosphate <=> D-Mannose 1-phosphate (R01818, EC 5.4.2.8). Catalysed by phosphomannomutase: Pedsa_0053.
(3) D-Mannose 1-phosphate => GDP-mannose. GTP + D-Mannose 1-phosphate <=> Diphosphate + GDP-mannose (R00885, EC 2.7.7.13). Catalysed by mannose-1-phosphate guanylyltransferase: Pedsa_1022.

GDP-L-Fuc biosynthesis, GDP-Man => GDP-L-Fuc (module M01016, complete in this genome)
(1) GDP-mannose => GDP-4-dehydro-6-deoxy-D-mannose. GDP-mannose <=> GDP-4-dehydro-6-deoxy-D-mannose + H2O (R00888, EC 4.2.1.47). Catalysed by GDPmannose 4,6-dehydratase: Pedsa_3226.
(2) GDP-4-dehydro-6-deoxy-D-mannose => GDP-L-fucose. GDP-L-fucose + NADP+ <=> GDP-4-dehydro-6-deoxy-D-mannose + NADPH + H+ (R05692, EC 1.1.1.271). Catalysed by GDP-L-fucose synthase: Pedsa_2777.

Further reactions
  D-Fructose => D-Fructose 6-phosphate. ATP + D-Fructose <=> ADP + D-Fructose 6-phosphate (R00760, EC 2.7.1.4). Catalysed by fructokinase: Pedsa_2431.
  D-Fructose 6-phosphate => D-Fructose 1,6-bisphosphate. ATP + D-Fructose 6-phosphate <=> ADP + D-Fructose 1,6-bisphosphate (R00756, EC 2.7.1.11). Catalysed by 6-phosphofructokinase 1: Pedsa_1833, Pedsa_3001.
  D-Fructose 1,6-bisphosphate => D-Fructose 6-phosphate. D-Fructose 1,6-bisphosphate + H2O <=> D-Fructose 6-phosphate + Orthophosphate (R00762, EC 3.1.3.11). Catalysed by fructose-1,6-bisphosphatase I: Pedsa_0389.
  D-Fructose 1,6-bisphosphate <=> D-Glyceraldehyde 3-phosphate. D-Fructose 1,6-bisphosphate <=> Glycerone phosphate + D-Glyceraldehyde 3-phosphate (R01068, EC 4.1.2.13). Catalysed by fructose-bisphosphate aldolase, class II: Pedsa_2049.
  D-Glyceraldehyde 3-phosphate <=> Glycerone phosphate (R01015, EC 5.3.1.1). Catalysed by triosephosphate isomerase (TIM): Pedsa_1354.
  D-Fructose 1-phosphate <=> Glycerone phosphate + D-Glyceraldehyde (R02568, EC 4.1.2.13). Catalysed by fructose-bisphosphate aldolase, class II: Pedsa_2049.
  (Alginate)n <=> Oligouronide with 4-deoxy-alpha-L-erythro-hex-4-enopyranuronosyl group (R03706, EC 4.2.2.3). Catalysed by poly(beta-D-mannuronate) lyase: Pedsa_0631, Pedsa_0720, Pedsa_0722, Pedsa_0729, Pedsa_0632, Pedsa_3622, Pedsa_3628.
  1,4-beta-D-Mannan => D-Mannose. 1,4-beta-D-Mannan + (n-1) H2O <=> n D-Mannose (R01332, EC 3.2.1.78). Catalysed by mannan endo-1,4-beta-mannosidase: Pedsa_2975.
  L-Rhamnose <=> L-Rhamnulose (R02437, EC 5.3.1.14). Catalysed by L-rhamnose isomerase / sugar isomerase: Pedsa_3769.
  2,4-Diketo-3-deoxy-L-fuconate => (S)-Lactate. 2,4-Diketo-3-deoxy-L-fuconate + H2O <=> (S)-Lactate + Pyruvate (R10691, EC 3.7.1.26). Catalysed by 2,4-didehydro-3-deoxy-L-rhamnonate hydrolase: Pedsa_0485.
  alpha-D-Glucose <=> D-Fructose (R00878, EC 5.3.1.5). Catalysed by xylose isomerase: Pedsa_3343.
  D-Allose 6-phosphate <=> D-Allulose 6-phosphate (R09030, EC 5.3.1.6). Catalysed by ribose 5-phosphate isomerase B: Pedsa_3311.
  L-Fucose => L-Fucono-1,5-lactone. L-Fucose + NAD+ <=> L-Fucono-1,5-lactone + NADH + H+ (R08926, EC 1.1.1.122). Catalysed by D-threo-aldose 1-dehydrogenase: Pedsa_0483.
  L-Fucono-1,5-lactone => L-Fuconate. L-Fucono-1,5-lactone + H2O <=> L-Fuconate (R10689, EC 3.1.1.120). Catalysed by L-fucono-1,5-lactonase: Pedsa_0484.

Modules complete in this genome
  GDP-L-Fuc biosynthesis, GDP-Man => GDP-L-Fuc (M01016)
  GDP-Man biosynthesis, Fru-6P => GDP-Man (M01000)
